# Nitrogen metabolism - Akkermansia muciniphila
KEGG pathway amu00910
Organism: Akkermansia muciniphila (Prokaryotes > Bacteria > Verrucomicrobiota > Akkermansia)
Derived from the reference map by orthology, which does not show that the pathway is active here.
Class: Metabolism > Energy metabolism

[Reactions]
* Ammonia => L-Glutamine. ATP + L-Glutamate + Ammonia <=> ADP + Orthophosphate + L-Glutamine (R00253, EC 6.3.1.2). Catalysed by glutamine synthetase: Amuc_1252, Amuc_1258.
* L-Glutamate <=> Ammonia. L-Glutamate + NADP+ + H2O <=> 2-Oxoglutarate + Ammonia + NADPH + H+ (R00248, EC 1.4.1.13, 1.4.1.4). Catalysed by glutamate dehydrogenase (NADP+): Amuc_2051; glutamate synthase (NADPH) large chain: Amuc_1253.
* L-Glutamine => L-Glutamate. 2 L-Glutamate + NADP+ <=> L-Glutamine + 2-Oxoglutarate + NADPH + H+ (R00114, EC 1.4.1.13). Catalysed by glutamate synthase (NADPH) large chain: Amuc_1253.
